A KEGG organism pathway
Organism: Pseudobdellovibrio exovorus (Prokaryotes > Bacteria > Bdellovibrionota > Pseudobdellovibrio)
Genes are placed on KEGG's reference pathway by orthology. The organism may not use every step.
Only part of this genome's gene assignments is listed here.

## Reactions
* Cyclohexane-1-carboxylate => trans-4-Hydroxycyclohexanecarboxylate. Cyclohexane-1-carboxylate + 2 Reduced ferredoxin + Oxygen + 2 H+ <=> trans-4-Hydroxycyclohexanecarboxylate + 2 Oxidized ferredoxin + H2O (R13327, EC 1.14.15.40). Catalysed by ferredoxin, 2Fe-2S: A11Q_1699.
* 3-Oxoadipyl-CoA => Succinyl-CoA + Acetyl-CoA. Succinyl-CoA + Acetyl-CoA <=> CoA + 3-Oxoadipyl-CoA (R00829, EC 2.3.1.16). Catalysed by acetyl-CoA acyltransferase: A11Q_1083.
* 3-Hydroxypimeloyl-CoA => 3-Oxopimeloyl-CoA. 3-Hydroxypimeloyl-CoA + NAD+ <=> 3-Oxopimeloyl-CoA + NADH + H+ (R05305, EC 1.1.1.35). Catalysed by 3-hydroxyacyl-CoA dehydrogenase / enoyl-CoA hydratase / 3-hydroxybutyryl-CoA epimerase: A11Q_1084.
* 3-Oxopimeloyl-CoA => Glutaryl-CoA. 3-Oxopimeloyl-CoA + CoA <=> Glutaryl-CoA + Acetyl-CoA (R05586, EC 2.3.1.16). Catalysed by acetyl-CoA acyltransferase: A11Q_1083.
* Glutaryl-CoA => Crotonoyl-CoA. Glutaryl-CoA + Electron-transferring flavoprotein <=> Crotonoyl-CoA + Reduced electron-transferring flavoprotein + CO2 (R02488, EC 1.3.8.6). Catalysed by glutaryl-CoA dehydrogenase: A11Q_2477.
* Crotonoyl-CoA => (S)-3-Hydroxybutanoyl-CoA. (S)-3-Hydroxybutanoyl-CoA <=> Crotonoyl-CoA + H2O (R03026, EC 4.2.1.17). Catalysed by 3-hydroxyacyl-CoA dehydrogenase / enoyl-CoA hydratase / 3-hydroxybutyryl-CoA epimerase: A11Q_1084.
* (S)-3-Hydroxybutanoyl-CoA => Acetoacetyl-CoA. (S)-3-Hydroxybutanoyl-CoA + NADP+ <=> Acetoacetyl-CoA + NADPH + H+ (R01976, EC 1.1.1.157). Catalysed by 3-hydroxybutyryl-CoA dehydrogenase: A11Q_1095.
* Acetoacetyl-CoA => Acetyl-CoA. 2 Acetyl-CoA <=> CoA + Acetoacetyl-CoA (R00238, EC 2.3.1.16, 2.3.1.9). Catalysed by acetyl-CoA C-acetyltransferase: A11Q_1274, A11Q_2327; acetyl-CoA acyltransferase: A11Q_1083.

Name of this pathway: Benzoate degradation - Pseudobdellovibrio exovorus
KEGG pathway bex00362
Class: Metabolism > Xenobiotics biodegradation and metabolism
